KDO(2)-lipid A biosynthesis in Morganella morganii subsp. morganii KT

Class: Glycolipid biosynthesis. Proteins placed by automatic annotation (unreviewed entries).

Sub-pathway: KDO(2)-lipid A from CMP-3-deoxy-D-manno-octulosonate and lipid IV(A)
Step 3 of 4: Kdo2-lipid IVA acyltransferase (EC 2.3.1.241). Genes: lpxL (MU9_1741, J7U6Q5), lpxL (MU9_2673, M1SHZ4), lpxL (MU9_1856, M1SV09)
  an alpha-Kdo-(2->4)-alpha-Kdo-(2->6)-lipid IVA + a fatty acyl-[ACP] = an alpha-Kdo-(2->4)-alpha-Kdo-(2->6)-(acyl)-lipid IVA + holo-[ACP] [RHEA:69396]
Step 4 of 4: acyl-Kdo2-lipid IVA acyltransferase (EC 2.3.1.243). Genes: lpxM (MU9_2024, M1RL36)
  an alpha-Kdo-(2->4)-alpha-Kdo-(2->6)-(acyl)-lipid IVA + a fatty acyl-[ACP] = an alpha-Kdo-(2->4)-alpha-Kdo-(2->6)-lipid A + holo-[ACP] [RHEA:69400]

Not placed at a step:
Other members. Genes: acpP (MU9_2727, J7U463)
